CDP-diacylglycerol biosynthesis in Lophiostoma macrostomum CBS 122681

Class: Phospholipid metabolism. Proteins placed by automatic annotation (unreviewed entries).

Sub-pathway: CDP-diacylglycerol from sn-glycerol 3-phosphate
Step 3 of 3: phosphatidate cytidylyltransferase (EC 2.7.7.41). Genes: K491DRAFT_693408 (A0A6A6T4C3)
  a 1,2-diacyl-sn-glycero-3-phosphate + CTP + H(+) = a CDP-1,2-diacyl-sn-glycerol + diphosphate [RHEA:16229]

Not placed at a step:
Other members. Genes: K491DRAFT_612146 (A0A6A6SLY8)
